Organism: Comamonas terrigena. Proteins placed by automatic annotation (unreviewed entries).

Member: dTDP-4-dehydrorhamnose 3,5-epimerase (EC 5.1.3.13). Genes: rfbC (CRM82_00275, A0A2A7UPK6)
  dTDP-4-dehydro-6-deoxy-alpha-D-glucose = dTDP-4-dehydro-beta-L-rhamnose [RHEA:16969]
Member: dTDP-4-dehydrorhamnose reductase (EC 1.1.1.133). Genes: CRM82_00285 (A0A2A7UPP2)
  dTDP-beta-L-rhamnose + NADP(+) = dTDP-4-dehydro-beta-L-rhamnose + NADPH + H(+) [RHEA:21796]

Pathway: dTDP-L-rhamnose biosynthesis (carbohydrate biosynthesis) in Comamonas terrigena.
